Organism: Acetohalobium arabaticum DSM 5501, genome GCF_000144695.1 (Clostridia); 35 of 67 orthologous groups of one pathway present.

- DusA, tRNA-dihydrouridine synthase (COG0042; EC 1.3.1.91): acear_RS00665 (WP_013277117.1, 322 aa)
- MiaA, tRNA A37 N6-isopentenylltransferase MiaA (COG0324; EC 2.5.1.75): acear_RS06045 (WP_013278126.1, 320 aa)
- MiaB, tRNA A37 methylthiotransferase MiaB (COG0621; EC 2.8.4.3): acear_RS03270 (WP_013277596.1, 436 aa), acear_RS06025 (WP_013278122.1, 450 aa), acear_RS07855 (WP_013278475.1, 442 aa)
- TsaB, tRNA A37 threonylcarbamoyladenosine modification protein TsaB (COG1214): acear_RS10620 (WP_013279023.1, 236 aa)
- TsaC, tRNA A37 threonylcarbamoyladenosine synthetase subunit TsaC/SUA5/YrdC (COG0009; EC 2.7.7.87): acear_RS11335 (WP_245526688.1, 359 aa)
- TsaD, tRNA A37 threonylcarbamoyltransferase TsaD (COG0533; EC 2.3.1.234): acear_RS08940 (WP_013278688.1, 316 aa), acear_RS10610 (WP_013279021.1, 337 aa)
- TsaE, tRNA A37 threonylcarbamoyladenosine biosynthesis protein TsaE (COG0802): acear_RS10625 (WP_013279024.1, 157 aa)
- Bud32, tRNA A37 threonylcarbamoyltransferase component Bud32 (COG3642): acear_RS10995 (WP_013279092.1, 270 aa)
- TrmD, tRNA G37 N-methylase TrmD (COG0336; EC 2.1.1.228): acear_RS08580 (WP_013278615.1, 244 aa)
- MnmA, tRNA U34 2-thiouridine synthase MnmA/TrmU, contains the PP-loop ATPase domain (COG0482; EC 2.8.1.13): acear_RS10040 (WP_013278903.1, 361 aa), acear_RS12675 (WP_013277717.1, 36 aa)
- MnmE, tRNA U34 5-carboxymethylaminomethyl modifying GTPase MnmE/TrmE (COG0486): acear_RS11935 (WP_013279271.1, 463 aa)
- MnmG, tRNA U34 5-carboxymethylaminomethyl modifying enzyme MnmG/GidA (COG0445): acear_RS11925 (WP_013279269.1, 631 aa), acear_RS11930 (WP_013279270.1, 625 aa)
- PcnB, tRNA nucleotidyltransferase/poly(A) polymerase (COG0617; EC 2.7.7.72): acear_RS06185 (WP_013278155.1, 469 aa), acear_RS08690 (WP_013278637.1, 888 aa)
- QueA, S-adenosylmethionine:tRNA-ribosyltransferase-isomerase (queuine synthetase) (COG0809; EC 2.4.99.17): acear_RS03745 (WP_013277691.1, 341 aa)
- QueC, 7-cyano-7-deazaguanine synthase (queuosine biosynthesis) (COG0603; EC 6.3.4.20): acear_RS07300 (WP_013278366.1, 223 aa)
- QueD, 6-pyruvoyl-tetrahydropterin synthase (COG0720; EC 4.1.2.50): acear_RS07295 (WP_041667644.1, 153 aa)
- QueE, 7-carboxy-7-deazaguanine synthase NrdG/QueE (COG0602; EC:4.3.99.3): acear_RS07290 (WP_013278364.1, 240 aa)
- QueG, Epoxyqueuosine reductase QueG (queuosine biosynthesis) (COG1600; EC 1.17.99.6): acear_RS04835 (WP_013277892.1, 271 aa), acear_RS06420 (WP_013278200.1, 253 aa), acear_RS09765 (WP_013278852.1, 372 aa)
- SelU, tRNA 2-selenouridine synthase SelU, contains rhodanese domain (COG2603; EC 2.5.1.-): acear_RS06990 (WP_013278305.1, 350 aa)
- SpoU, tRNA G18 (ribose-2'-O)-methylase SpoU (COG0566; EC 2.1.1.34): acear_RS00845 (WP_013277142.1, 243 aa), acear_RS02145 (WP_013277388.1, 268 aa)
- TadA, tRNA(Arg) A34 adenosine deaminase TadA (COG0590; EC 3.5.4.33): acear_RS00190 (WP_013277028.1, 155 aa)
- RluF, tRNA(Tyr)-35 pseudouridylate synthase RluF (COG1187): acear_RS08635 (WP_013278626.1, 244 aa)
- Tgt, Queuine/archaeosine tRNA-ribosyltransferase (COG0343; EC 2.4.2.29): acear_RS03750 (WP_013277692.1, 371 aa)
- TilS, tRNA(Ile)-lysidine synthase TilS/MesJ or tRNA-C32 2-thiocytidine synthase TtcA (COG0037; EC 6.3.4.19;EC 2.8.1.-): acear_RS00615 (WP_013277107.1, 466 aa)
- TmcAL, tRNA(Met) C34-N4-acetylcytidine synthase TmcAL (COG1323; EC 6.3.4.-): acear_RS05270 (WP_013277974.1, 422 aa)
- Trm4, tRNA-C34 or C48 C5-methylase Trm4/Trm9 (COG0144; EC:2.1.1.229;EC 2.1.1.-): acear_RS07430 (WP_013278392.1, 448 aa)
- TrmA, tRNA/tmRNA/rRNA uracil-C5-methylase, TrmA/RlmC/RlmD family (COG2265; EC 2.1.1.35;EC 2.1.1.189;EC 2.1.1.190): acear_RS10430 (WP_013278985.1, 456 aa)
- CmoM, tRNA-U34 5-carboxymethoxyuridine methylase CmoM (COG2227; EC:2.1.1.-): acear_RS00700 (WP_013277124.1, 202 aa), acear_RS05970 (WP_013278111.1, 193 aa), acear_RS10790 (WP_013279057.1, 212 aa)
- TapT, tRNA-U47 aminocarboxypropyltransferase TapT (COG1187; EC:2.5.1.25): acear_RS08635 (WP_013278626.1, 244 aa)
- TrmK, tRNA-A22 N1-methylase (COG2384; EC 2.1.1.217): acear_RS03690 (WP_013277680.1, 229 aa)
- TrmL, tRNA(Leu) C34 or U34 (ribose-2'-O)-methylase TrmL, contains SPOUT domain (COG0219; EC 2.1.1.207): acear_RS09730 (WP_013278845.1, 152 aa)
- TrmN6, tRNA1(Val) A37 N6-methylase TrmN6 (COG4123; EC 2.1.1.223): acear_RS00285 (WP_013277046.1, 256 aa)
- TrmO, tRNA (Thr-GGU) A37 N6-methylase (COG1720; EC 2.1.1.-): acear_RS04195 (WP_013277769.1, 360 aa)
- TrmR, tRNA 5-hydroxyU34 O-methylase TrmR/YrrM (COG4122; EC 2.1.1.-): acear_RS02290 (WP_013277411.1, 217 aa)
- TruA, tRNA-U38,U39,U40 pseudouridine synthase TruA (COG0101; EC 5.4.99.12): acear_RS01100 (WP_013277191.1, 244 aa)
Not found in this genome: MiaE (COG4445), TcdA (COG1179), Pcc1 (COG2892), Trm11 (COG1041), TrmB (COG0220), MnmC (COG4121), QueFC (COG0780), CCA1 (COG1746), Cgi121 (COG1617), Gcd14 (COG2519), Pus10 (COG1258), SEN2 (COG1676), Tan1 (COG1818), Thg1 (COG4021), TiaS (COG1571), TmcA (COG1444), Trl1 (COG5324), Trm5 (COG2520), Trm7 (COG0293), TrmFO (COG1206), TrmJ (COG0565), Dcm (COG0270), CmoB (COG0500), TrmY (COG1901), Trm1 (COG1867), Trm10 (COG2419), Trm14 (COG0116), TruB (COG0130), TruD (COG0585), Tyw1 (COG0731), Tyw3 (COG1590),  (COG2117)

Pathway or system: tRNA modification.
